AMP biosynthesis via salvage pathway in Corynebacterium halotolerans YIM 70093 = DSM 44683

Class: Purine metabolism. Proteins placed by automatic annotation (unreviewed entries).

Sub-pathway: AMP from ADP
Step 1 of 1: adenylate kinase (EC 2.7.4.3). Genes: adk (A605_02665, M1NPY4)
  AMP + ATP = 2 ADP [RHEA:12973]

Sub-pathway: AMP from adenine
Step 1 of 1: adenine phosphoribosyltransferase (EC 2.4.2.7). Genes: apt (A605_08055, M1NMM6)
  AMP + diphosphate = 5-phospho-alpha-D-ribose 1-diphosphate + adenine [RHEA:16609]
